O-Antigen nucleotide sugar biosynthesis - Myotis daubentonii (Daubenton's bat)
KEGG pathway mdt00541
Organism: Myotis daubentonii (Daubenton's bat) (Eukaryotes > Animals > Mammals > Chiroptera)
Projected from a reference pathway through KEGG orthologs, so not all of it need apply to this organism.
Class: Metabolism > Glycan biosynthesis and metabolism

CMP-Neu5Ac/Neu5Gc biosynthesis, animals, UDP-GlcNAc => CMP-Neu5Ac => CMP-Neu5Gc (module M00955, complete in this genome)
Step 1: UDP-N-acetyl-alpha-D-glucosamine => N-Acetyl-D-mannosamine. UDP-N-acetyl-alpha-D-glucosamine + H2O <=> N-Acetyl-D-mannosamine + UDP (R00414, EC 3.2.1.183). Catalysed by bifunctional UDP-N-acetylglucosamine 2-epimerase / N-acetylmannosamine kinase: GNE (132212143).
Step 2: N-Acetyl-D-mannosamine => N-Acetyl-D-mannosamine 6-phosphate. ATP + N-Acetyl-D-mannosamine <=> ADP + N-Acetyl-D-mannosamine 6-phosphate (R02705, EC 2.7.1.60). Catalysed by bifunctional UDP-N-acetylglucosamine 2-epimerase / N-acetylmannosamine kinase: GNE.
Step 3: N-Acetyl-D-mannosamine 6-phosphate <=> N-Acetylneuraminate 9-phosphate. N-Acetylneuraminate 9-phosphate + Orthophosphate <=> N-Acetyl-D-mannosamine 6-phosphate + Phosphoenolpyruvate + H2O (R04435, EC 2.5.1.56, 2.5.1.57). Catalysed by sialic acid synthase: NANS (132212182).
Step 4: N-Acetylneuraminate 9-phosphate => N-Acetylneuraminate. N-Acetylneuraminate 9-phosphate + H2O <=> N-Acetylneuraminate + Orthophosphate (R01805, EC 3.1.3.29). Catalysed by N-acylneuraminate-9-phosphatase: NANP (132239275).
Step 5: N-Acetylneuraminate <=> CMP-N-acetylneuraminate. CTP + N-Acetylneuraminate <=> Diphosphate + CMP-N-acetylneuraminate (R01117, EC 2.7.7.43). Catalysed by N-acylneuraminate/3-deoxy-D-glycero-D-galacto-nononate cytidylyltransferase: CMAS (132227370).
Step 6: CMP-N-acetylneuraminate => CMP-N-glycoloylneuraminate. Reaction R01115. No gene is listed for this step.

GDP-L-Fuc biosynthesis, GDP-Man => GDP-L-Fuc (module M01016, complete in this genome)
Step 1: GDP-mannose => GDP-4-dehydro-6-deoxy-D-mannose. GDP-mannose <=> GDP-4-dehydro-6-deoxy-D-mannose + H2O (R00888, EC 4.2.1.47). Catalysed by GDPmannose 4,6-dehydratase: GMDS (132230647).
Step 2: GDP-4-dehydro-6-deoxy-D-mannose => GDP-L-fucose. GDP-L-fucose + NADP+ <=> GDP-4-dehydro-6-deoxy-D-mannose + NADPH + H+ (R05692, EC 1.1.1.271). Catalysed by GDP-L-fucose synthase: GFUS (132219818).

Further reactions
* UDP-glucose => UDP-glucuronate. UDP-glucose + H2O + 2 NAD+ <=> UDP-glucuronate + 2 NADH + 2 H+ (R00286, EC 1.1.1.22). Catalysed by UDPglucose 6-dehydrogenase: UGDH (132220177).
* dTDP-glucose => dTDP-4-oxo-6-deoxy-D-glucose. dTDP-glucose <=> dTDP-4-oxo-6-deoxy-D-glucose + H2O (R06513, EC 4.2.1.46). Catalysed by dTDP-glucose 4,6-dehydratase: TGDS (132228479).
* D-Mannose 6-phosphate => 3-Deoxy-D-glycero-D-galacto-non-2-ulopyranosonate 9-phosphate. Phosphoenolpyruvate + D-Mannose 6-phosphate + H2O <=> 3-Deoxy-D-glycero-D-galacto-non-2-ulopyranosonate 9-phosphate + Orthophosphate (R11439, EC 2.5.1.132). Catalysed by sialic acid synthase: NANS.
* 3-Deoxy-D-glycero-D-galacto-non-2-ulopyranosonate => CMP-3-deoxy-D-glycero-D-galacto-non-2-ulopyranosonate. CTP + 3-Deoxy-D-glycero-D-galacto-non-2-ulopyranosonate <=> Diphosphate + CMP-3-deoxy-D-glycero-D-galacto-non-2-ulopyranosonate (R11441, EC 2.7.7.92). Catalysed by N-acylneuraminate/3-deoxy-D-glycero-D-galacto-nononate cytidylyltransferase: CMAS.
* D-Mannose 1-phosphate <=> GDP-mannose. GTP + D-Mannose 1-phosphate <=> Diphosphate + GDP-mannose (R00885, EC 2.7.7.13). Catalysed by mannose-1-phosphate guanylyltransferase: GMPPB (132215853), GMPPA (132238269).
* N-Glycoloyl-neuraminate <=> CMP-N-glycoloylneuraminate. CTP + N-Glycoloyl-neuraminate <=> Diphosphate + CMP-N-glycoloylneuraminate (R04215, EC 2.7.7.43). Catalysed by N-acylneuraminate/3-deoxy-D-glycero-D-galacto-nononate cytidylyltransferase: CMAS.
* N-Acetylneuraminate => N-Acetyl-D-mannosamine. N-Acetylneuraminate <=> N-Acetyl-D-mannosamine + Pyruvate (R01811, EC 4.1.3.3). Catalysed by N-acetylneuraminate lyase: NPL (132220419).
* D-Glucose 1-phosphate <=> UDP-glucose. UTP + D-Glucose 1-phosphate <=> Diphosphate + UDP-glucose (R00289, EC 2.7.7.9). Catalysed by UTP--glucose-1-phosphate uridylyltransferase: UGP2 (132213306).
* N-Acetyl-alpha-D-glucosamine 1-phosphate => UDP-N-acetyl-alpha-D-glucosamine. UTP + N-Acetyl-alpha-D-glucosamine 1-phosphate <=> Diphosphate + UDP-N-acetyl-alpha-D-glucosamine (R00416, EC 2.7.7.23). Catalysed by UDP-N-acetylglucosamine/UDP-N-acetylgalactosamine diphosphorylase: UAP1L1 (132212610), UAP1 (132220978).

Modules complete in this genome
* CMP-Neu5Ac/Neu5Gc biosynthesis, animals, UDP-GlcNAc => CMP-Neu5Ac => CMP-Neu5Gc (M00955)
* GDP-L-Fuc biosynthesis, GDP-Man => GDP-L-Fuc (M01016)
